Isopentenyl diphosphate biosynthesis via DXP pathway in Mesobacillus persicus

Class: Isoprenoid biosynthesis. Proteins placed by automatic annotation (unreviewed entries).

Sub-pathway: isopentenyl diphosphate from 1-deoxy-D-xylulose 5-phosphate
Step 1 of 6: 1-deoxy-D-xylulose-5-phosphate reductoisomerase (EC 1.1.1.267). Genes: dxr (SAMN05192533_10383, A0A1H7YQ85)
  2-C-methyl-D-erythritol 4-phosphate + NADP(+) = 1-deoxy-D-xylulose 5-phosphate + NADPH + H(+) [RHEA:13717]
Step 2 of 6: 2-C-methyl-D-erythritol 4-phosphate cytidylyltransferase (EC 2.7.7.60). Genes: ispD (SAMN05192533_11972, A0A1H8J597)
  2-C-methyl-D-erythritol 4-phosphate + CTP + H(+) = 4-CDP-2-C-methyl-D-erythritol + diphosphate [RHEA:13429]
Step 3 of 6: 4-(cytidine 5'-diphospho)-2-C-methyl-D-erythritol kinase (EC 2.7.1.148). Genes: ispE (SAMN05192533_12221, A0A1H8JQQ4)
  4-CDP-2-C-methyl-D-erythritol + ATP = 4-CDP-2-C-methyl-D-erythritol 2-phosphate + ADP + H(+) [RHEA:18437]
Step 4 of 6: 2-C-methyl-D-erythritol 2,4-cyclodiphosphate synthase (EC 4.6.1.12). Genes: ispF (SAMN05192533_11971, A0A1H8J2I4)
  4-CDP-2-C-methyl-D-erythritol 2-phosphate = 2-C-methyl-D-erythritol 2,4-cyclic diphosphate + CMP [RHEA:23864]
Step 5 of 6: (E)-4-hydroxy-3-methylbut-2-enyl-diphosphate synthase (flavodoxin) (EC 1.17.7.3). Genes: ispG (SAMN05192533_10258, A0A1H7X7K4)
  (2E)-4-hydroxy-3-methylbut-2-enyl diphosphate + oxidized [flavodoxin] + H2O + 2 H(+) = 2-C-methyl-D-erythritol 2,4-cyclic diphosphate + reduced [flavodoxin] [RHEA:43604]
Step 6 of 6: 4-hydroxy-3-methylbut-2-enyl diphosphate reductase (EC 1.17.7.4). Genes: ispH (SAMN05192533_10268, A0A1H7X652)
  isopentenyl diphosphate + 2 oxidized [2Fe-2S]-[ferredoxin] + H2O = (2E)-4-hydroxy-3-methylbut-2-enyl diphosphate + 2 reduced [2Fe-2S]-[ferredoxin] + 2 H(+) [RHEA:24488]
  dimethylallyl diphosphate + 2 oxidized [2Fe-2S]-[ferredoxin] + H2O = (2E)-4-hydroxy-3-methylbut-2-enyl diphosphate + 2 reduced [2Fe-2S]-[ferredoxin] + 2 H(+) [RHEA:24825]
